One subsystem of EMBL GEMs Actinokineospora enzanensis DSM 44649, a genome-scale metabolic model of Actinokineospora enzanensis DSM 44649: 7 reactions and 8 genes.
The model file names no subsystems; reactions are grouped by the subsystem or pathway that their identifiers have in BiGG, VMH, KEGG or MetaCyc, so a group may be only a fragment of its pathway.

reaction | equation | compartment | EC | gene rule | PMID
4 hydroxyphenylacetate 3 monooxygenase FADH2 | FADH2 + O2 + 4-Hydroxyphenylacetate => FAD + H2O + 3-4-Dihydroxyphenylacetate | cytosol | 1.14.14.9 | WP_018685848.1 | -
3 4 dihydroxyphenylacetate 2 3 dioxygenase | O2 + 3-4-Dihydroxyphenylacetate => H+ + 2-Hydroxy-5-carboxymethylmuconate-Semialdehyde | cytosol | 1.13.11.15 | WP_026316037.1 | -
4 carboxy 2 hydroxymuconate 6 semialdehyde dehydrogenase | H2O + NAD+ + 2-Hydroxy-5-carboxymethylmuconate-Semialdehyde => 2 H+ + NADH + 5-Carboxymethyl-2-hydroxymuconate | cytosol | 1.2.1.60 | WP_018681473.1 or WP_018684216.1 | -
4 hydroxyphenylacetate 3 monooxygenase nadh | H+ + NADH + O2 + 4-Hydroxyphenylacetate => H2O + NAD+ + 3-4-Dihydroxyphenylacetate | cytosol | 1.14.14.9 | WP_018685848.1 | -
5 carboxy 2 oxohept 3 enedioate decarboxylation | H+ + 5-Carboxy-2-oxohept-3-enedioate => CO2 + 2-Hydroxyhepta-2-4-dienedioate | cytosol | - | WP_018681470.1 | -
2hh24dd hydratase | H2O + 2-Hydroxyhepta-2-4-dienedioate => 4-Hydroxy-2-ketopimelate | cytosol | - | WP_018681562.1 or WP_018686731.1 | -
4h2kpi Lyase | 4-Hydroxy-2-ketopimelate => Pyruvate + Succinic semialdehyde | cytosol | 4.1.2.52 | WP_018681581.1 | -

Subsystem: 4 hydroxyphenylacetate catabolism